Organism: Candidatus Frankia alpina. Proteins placed by automatic annotation (unreviewed entries).

Sub-pathway: AMP from ADP
Step 1 of 1: adenylate kinase (EC 2.7.4.3). Genes: adk (E7Y31_03205, A0A4S5ETI9), adk (E7Y31_01975, A0A4S5EU83), adk (E7Y31_12130, A0A4V3Z7I4)
  AMP + ATP = 2 ADP [RHEA:12973]

Sub-pathway: AMP from adenine
Step 1 of 1: adenine phosphoribosyltransferase (EC 2.4.2.7). Genes: apt (E7Y31_00785, A0A4S5EUM8)
  AMP + diphosphate = 5-phospho-alpha-D-ribose 1-diphosphate + adenine [RHEA:16609]

Pathway: AMP biosynthesis via salvage pathway (purine metabolism) in Candidatus Frankia alpina.
